Pathway: Methane metabolism - Halothermothrix orenii
KEGG pathway hor00680
Organism: Halothermothrix orenii (Prokaryotes > Bacteria > Clostridia > Halothermothrix)
Projected from a reference pathway through KEGG orthologs, so not all of it need apply to this organism.
Class: Metabolism > Energy metabolism

Formaldehyde assimilation, ribulose monophosphate pathway (module M00345, partly present)
(1) D-Ribulose 5-phosphate + Formaldehyde => D-arabino-Hex-3-ulose 6-phosphate. Reaction R05338. No gene is listed for this step.
(2) D-arabino-Hex-3-ulose 6-phosphate => D-Fructose 6-phosphate. Reaction R05339. No gene is listed for this step.
(3) D-Fructose 6-phosphate => D-Fructose 1,6-bisphosphate. ATP + D-Fructose 6-phosphate <=> ADP + D-Fructose 1,6-bisphosphate (R00756, EC 2.7.1.11). Catalysed by 6-phosphofructokinase 1: Hore_03210.
(4) D-Fructose 1,6-bisphosphate <=> D-Glyceraldehyde 3-phosphate. D-Fructose 1,6-bisphosphate <=> Glycerone phosphate + D-Glyceraldehyde 3-phosphate (R01068, EC 4.1.2.13). Catalysed by fructose-bisphosphate aldolase, class II: Hore_18020.

Further reactions
- Glycine => L-Serine. 5,10-Methylenetetrahydrofolate + Glycine + H2O <=> Tetrahydrofolate + L-Serine (R00945, EC 2.1.2.1). Catalysed by glycine hydroxymethyltransferase: Hore_16130.
- 2-Phospho-D-glycerate <=> Phosphoenolpyruvate. 2-Phospho-D-glycerate <=> Phosphoenolpyruvate + H2O (R00658, EC 4.2.1.11). Catalysed by enolase 1/2/3: Hore_15790.
- 5-Formyl-5,6,7,8-tetrahydromethanopterin <=> 5,10-Methenyltetrahydromethanopterin. 5,10-Methenyltetrahydromethanopterin + H2O <=> 5-Formyl-5,6,7,8-tetrahydromethanopterin + H+ (R03464, EC 3.5.4.27). Catalysed by methenyltetrahydromethanopterin cyclohydrolase: Hore_19220.
- Acetate <=> Acetyl phosphate. ATP + Acetate <=> ADP + Acetyl phosphate (R00315, EC 2.7.2.1). Catalysed by acetate kinase: Hore_10210.
- Acetyl phosphate <=> Acetyl-CoA. Acetyl-CoA + Orthophosphate <=> CoA + Acetyl phosphate (R00230, EC 2.3.1.8). Catalysed by phosphate acetyltransferase: Hore_10200.
- Phosphoenolpyruvate => (2R)-O-Phospho-3-sulfolactate. (2R)-O-Phospho-3-sulfolactate <=> Sulfite + Phosphoenolpyruvate (R07476, EC 4.4.1.19). Catalysed by phosphosulfolactate synthase: Hore_21790.
- (2R)-O-Phospho-3-sulfolactate => (2R)-3-Sulfolactate. (2R)-O-Phospho-3-sulfolactate + H2O <=> (2R)-3-Sulfolactate + Orthophosphate (R05789, EC 3.1.3.71). Catalysed by 2-phosphosulfolactate phosphatase: Hore_21780.
- D-Fructose 1,6-bisphosphate => D-Fructose 6-phosphate. D-Fructose 1,6-bisphosphate + H2O <=> D-Fructose 6-phosphate + Orthophosphate (R00762, EC 3.1.3.11). Catalysed by fructose-1,6-bisphosphatase II: Hore_12700.
- 3-Phospho-D-glycerate => 3-Phosphonooxypyruvate. 3-Phospho-D-glycerate + NAD+ <=> 3-Phosphonooxypyruvate + NADH + H+ (R01513, EC 1.1.1.95). Catalysed by D-3-phosphoglycerate dehydrogenase / 2-oxoglutarate reductase: Hore_11540.
- L-Serine => 5,10-Methylenetetrahydromethanopterin. L-Serine + 5,6,7,8-Tetrahydromethanopterin <=> 5,10-Methylenetetrahydromethanopterin + Glycine + H2O (R09099, EC 2.1.2.1). Catalysed by glycine hydroxymethyltransferase: Hore_16130.
- 2-Phospho-D-glycerate <=> 3-Phospho-D-glycerate (R01518, EC 5.4.2.12). Catalysed by 2,3-bisphosphoglycerate-independent phosphoglycerate mutase: Hore_15800.
- Acetyl-CoA => Pyruvate. 2 Reduced ferredoxin + Acetyl-CoA + CO2 + 2 H+ <=> 2 Oxidized ferredoxin + Pyruvate + CoA (R01196, EC 1.2.7.1). Catalysed by pyruvate ferredoxin oxidoreductase alpha subunit: Hore_20720; pyruvate ferredoxin oxidoreductase beta subunit: Hore_20710; pyruvate ferredoxin oxidoreductase delta subunit: Hore_20730; pyruvate ferredoxin oxidoreductase gamma subunit: Hore_20740.
- Pyruvate => Phosphoenolpyruvate. ATP + Pyruvate + H2O <=> AMP + Phosphoenolpyruvate + Orthophosphate (R00199, EC 2.7.9.2). Catalysed by pyruvate, water dikinase: Hore_12720.
- Methylamine => N-Methyl-L-glutamate. Methylamine + L-Glutamate <=> Ammonia + N-Methyl-L-glutamate (R01586, EC 2.1.1.21). Catalysed by methylamine---glutamate N-methyltransferase subunit C: Hore_17300.
